One subsystem of AGORA2 Bacteroides thetaiotaomicron ERR2230081, a genome-scale metabolic model of Bacteroides thetaiotaomicron ERR2230081, version 2.01: 14 reactions and 12 genes.

1. ATP phosphoribosyltransferase, EC 2.4.2.17
   ATP + 5-Phospho-alpha-D-ribose 1-diphosphate → Diphosphate + 1-(5-Phosphoribosyl)-ATP  (cytosol)
   Genes: ERR2230081.contigs.RAST.CDS.5337

2. phosphoribosyl-ATP pyrophosphatase, EC 3.6.1.31
   H2O + 1-(5-Phosphoribosyl)-ATP → H+ + Diphosphate + 1-(5-Phosphoribosyl)-AMP  (cytosol)
   Genes: ERR2230081.contigs.RAST.CDS.2954 and ERR2230081.contigs.RAST.CDS.2954

3. phosphoribosyl-AMP cyclohydrolase, EC 3.5.4.19
   H2O + 1-(5-Phosphoribosyl)-AMP → 1-(5-Phosphoribosyl)-5-[(5-phosphoribosylamino)methylideneamino]imidazole-4-carboxamide  (cytosol)
   Genes: ERR2230081.contigs.RAST.CDS.2954 and ERR2230081.contigs.RAST.CDS.2954

4. 1-(5-phosphoribosyl)-5-[(5-phosphoribosylamino)methylideneamino)imidazole-4-carboxamide isomerase, EC 5.3.1.16
   1-(5-Phosphoribosyl)-5-[(5-phosphoribosylamino)methylideneamino]imidazole-4-carboxamide ⇌ 5-[(5-phospho-1-deoxyribulos-1-ylamino)methylideneamino]-1-(5-phosphoribosyl)imidazole-4-carboxamide  (cytosol)
   Genes: ERR2230081.contigs.RAST.CDS.2956

5. Imidazole-glycerol-3-phosphate synthase, EC 2.4.2.-
   L-glutamine + 5-[(5-phospho-1-deoxyribulos-1-ylamino)methylideneamino]-1-(5-phosphoribosyl)imidazole-4-carboxamide → 5-Amino-1-(5-Phospho-D-ribosyl)imidazole-4-carboxamide + D-erythro-1-(Imidazol-4-yl)glycerol 3-phosphate + L-glutamate + H+  (cytosol)
   Genes: ERR2230081.contigs.RAST.CDS.2957 and ERR2230081.contigs.RAST.CDS.2955

6. imidazoleglycerol-phosphate dehydratase, EC 4.2.1.19
   D-erythro-1-(Imidazol-4-yl)glycerol 3-phosphate → H2O + 3-(Imidazol-4-yl)-2-oxopropyl phosphate  (cytosol)
   Genes: ERR2230081.contigs.RAST.CDS.5334

7. Histidinol-phosphate aminotransferase (EC 2.6.1.9)
   2-Oxoglutarate + L-Histidinol phosphate ⇌ L-glutamate + 3-(Imidazol-4-yl)-2-oxopropyl phosphate  (cytosol)
   Genes: unknown gene and ERR2230081.contigs.RAST.CDS.5335

8. histidinol-phosphatase, EC 3.1.3.15
   H2O + L-Histidinol phosphate → L-Histidinol + phosphate  (cytosol)
   Genes: ERR2230081.contigs.RAST.CDS.5334

9. L-histidinol:NAD+ oxidoreductase
   L-Histidinol + NAD+ ⇌ H+ + L-Histidinal + NADH  (cytosol)
   Genes: ERR2230081.contigs.RAST.CDS.5336

10. L-histidinal:NAD+ oxidoreductase
   H2O + L-Histidinal + NAD+ → 2 H+ + L-histidine + NADH  (cytosol)
   Genes: ERR2230081.contigs.RAST.CDS.5336

11. Histidase, EC 4.3.1.3
   L-histidine → Ammonium + Urocanate  (cytosol)
   Genes: ERR2230081.contigs.RAST.CDS.4899

12. Urocanase, EC 4.2.1.49
   H2O + Urocanate → 4-Imidazolone-5-propanoate  (cytosol)
   Genes: ERR2230081.contigs.RAST.CDS.4895

13. Imidazolonepropionase, EC 3.5.2.7
   4-Imidazolone-5-propanoate + H2O → N-Formimidoyl-L-glutamate + H+  (cytosol)
   Genes: ERR2230081.contigs.RAST.CDS.4897

14. iad[c] amidohydrolase, EC 3.5.1.4
   H2O + Indole-3-acetamide → indole-3-acetate + Ammonium  (cytosol)
   Genes: ERR2230081.contigs.RAST.CDS.682

Genes: ERR2230081.contigs.RAST.CDS.5337, ERR2230081.contigs.RAST.CDS.4899, ERR2230081.contigs.RAST.CDS.5336, ERR2230081.contigs.RAST.CDS.5334, ERR2230081.contigs.RAST.CDS.5335, ERR2230081.contigs.RAST.CDS.2957, ERR2230081.contigs.RAST.CDS.2955, ERR2230081.contigs.RAST.CDS.682, ERR2230081.contigs.RAST.CDS.4897, ERR2230081.contigs.RAST.CDS.2954, ERR2230081.contigs.RAST.CDS.2956, ERR2230081.contigs.RAST.CDS.4895

Subsystem: Histidine metabolism